Phosphatidylcholine biosynthesis in Nesidiocoris tenuis

Class: Phospholipid metabolism. Proteins placed by automatic annotation (unreviewed entries).

Other members. Genes: NTEN_LOCUS398 (A0A6H5FW74)
